Benzoate degradation - Halobacillus salinarum
KEGG pathway hsan00362
Organism: Halobacillus salinarum (Prokaryotes > Bacteria > Bacilli > Halobacillus)
Genes are placed on KEGG's reference pathway by orthology. The organism may not use every step.
Only part of this genome's gene assignments is listed here.
Class: Metabolism > Xenobiotics biodegradation and metabolism

[Reactions]
  2-Hydroxymuconate <=> gamma-Oxalocrotonate (R03966, EC 5.3.2.6). Catalysed by 4-oxalocrotonate tautomerase: MUN89_04955.
  3-Oxoadipyl-CoA => Succinyl-CoA + Acetyl-CoA. Succinyl-CoA + Acetyl-CoA <=> CoA + 3-Oxoadipyl-CoA (R00829, EC 2.3.1.16). Catalysed by acetyl-CoA acyltransferase: MUN89_03810, MUN89_08910.
  2-Carboxy-2,5-dihydro-5-oxofuran-2-acetate <=> 2-Oxo-2,3-dihydrofuran-5-acetate. 2-Carboxy-2,5-dihydro-5-oxofuran-2-acetate <=> 2-Oxo-2,3-dihydrofuran-5-acetate + CO2 (R03470, EC 4.1.1.44). Catalysed by 4-carboxymuconolactone decarboxylase: MUN89_03010, MUN89_07575.
  3-Oxopimeloyl-CoA => Glutaryl-CoA. 3-Oxopimeloyl-CoA + CoA <=> Glutaryl-CoA + Acetyl-CoA (R05586, EC 2.3.1.16). Catalysed by acetyl-CoA acyltransferase: MUN89_03810, MUN89_08910.
  Crotonoyl-CoA => (S)-3-Hydroxybutanoyl-CoA. (S)-3-Hydroxybutanoyl-CoA <=> Crotonoyl-CoA + H2O (R03026, EC 4.2.1.17). Catalysed by enoyl-CoA hydratase: MUN89_09970.
  (S)-3-Hydroxybutanoyl-CoA => Acetoacetyl-CoA. (S)-3-Hydroxybutanoyl-CoA + NADP+ <=> Acetoacetyl-CoA + NADPH + H+ (R01976, EC 1.1.1.157). Catalysed by 3-hydroxybutyryl-CoA dehydrogenase: MUN89_05025, MUN89_18675.
  Acetoacetyl-CoA => Acetyl-CoA. 2 Acetyl-CoA <=> CoA + Acetoacetyl-CoA (R00238, EC 2.3.1.16, 2.3.1.9). Catalysed by acetyl-CoA C-acetyltransferase: MUN89_03580, MUN89_05020; acetyl-CoA acyltransferase: MUN89_03810, MUN89_08910.
  Glutaryl-CoA => Glutaconyl-1-CoA. Glutaryl-CoA + Acceptor <=> Glutaconyl-1-CoA + Reduced acceptor (R05579, EC 1.3.99.32). Catalysed by glutaryl-CoA dehydrogenase (non-decarboxylating): MUN89_13145.
